L-lysine degradation via saccharopine pathway in Pseudoxanthomonas indica

Class: Amino-acid degradation. Proteins placed by automatic annotation (unreviewed entries).

Sub-pathway: glutaryl-CoA from L-lysine
Step 6 of 6: dihydrolipoyllysine-residue succinyltransferase (EC 2.3.1.61). Genes: SAMN06296058_0120 (A0A1T5IPA3)
  N(6)-[(R)-dihydrolipoyl]-L-lysyl-[protein] + succinyl-CoA = N(6)-[(R)-S(8)-succinyldihydrolipoyl]-L-lysyl-[protein] + CoA [RHEA:15213]
